# Phenylalanine metabolism - Sphingobium indicum UT26S
KEGG pathway sjp00360
Organism: Sphingobium indicum UT26S (Prokaryotes > Bacteria > Alphaproteobacteria > Sphingobium)
Projected from a reference pathway through KEGG orthologs, so not all of it need apply to this organism.
Class: Metabolism > Amino acid metabolism

Reactions
- trans-Cinnamate => cis-3-(3-Carboxyethenyl)-3,5-cyclohexadiene-1,2-diol. trans-Cinnamate + Oxygen + NADH + H+ <=> cis-3-(3-Carboxyethenyl)-3,5-cyclohexadiene-1,2-diol + NAD+ (R06783, EC 1.14.12.19). Catalysed by 3-phenylpropionate/trans-cinnamate dioxygenase ferredoxin reductase component: andAa (SJA_C1-25250), SJA_C1-26560.
- 2-Hydroxy-6-ketononatrienedioate => 2-Hydroxy-2,4-pentadienoate. 2-Hydroxy-6-ketononatrienedioate + H2O <=> 2-Hydroxy-2,4-pentadienoate + Fumarate (R06789, EC 3.7.1.14). Catalysed by 2-hydroxy-6-oxonona-2,4-dienedioate hydrolase: SJA_C1-13680.
- 2-(1,2-Epoxy-1,2-dihydrophenyl)acetyl-CoA <=> 2-Oxepin-2(3H)-ylideneacetyl-CoA (R09837, EC 5.3.3.18). Catalysed by 2-(1,2-epoxy-1,2-dihydrophenyl)acetyl-CoA isomerase: SJA_C1-02100, paaG (SJA_C2-03900).
- 3-Oxo-5,6-dehydrosuberyl-CoA => 5-Carboxy-2-pentenoyl-CoA. 3-Oxo-5,6-dehydrosuberyl-CoA + CoA <=> 5-Carboxy-2-pentenoyl-CoA + Acetyl-CoA (R09839, EC 2.3.1.223). Catalysed by 2-(1,2-epoxy-1,2-dihydrophenyl)acetyl-CoA isomerase: SJA_C1-02100, paaG.
- 5-Carboxy-2-pentenoyl-CoA => (3S)-3-Hydroxyadipyl-CoA. 5-Carboxy-2-pentenoyl-CoA + H2O <=> (3S)-3-Hydroxyadipyl-CoA (R06942, EC 4.2.1.17). Catalysed by enoyl-CoA hydratase: paaG (SJA_C1-20730).
- (3S)-3-Hydroxyadipyl-CoA => 3-Oxoadipyl-CoA. (3S)-3-Hydroxyadipyl-CoA + NAD+ <=> 3-Oxoadipyl-CoA + NADH + H+ (R06941, EC 1.1.1.157). Catalysed by 3-hydroxybutyryl-CoA dehydrogenase: paaH (SJA_C1-34150).
- 2-Hydroxy-6-oxonona-2,4-diene-1,9-dioate => Succinate + 2-Hydroxy-2,4-pentadienoate. 2-Hydroxy-2,4-pentadienoate + Succinate <=> 2-Hydroxy-6-oxonona-2,4-diene-1,9-dioate + H2O (R02603, EC 3.7.1.14). Catalysed by 2-hydroxy-6-oxonona-2,4-dienedioate hydrolase: SJA_C1-13680.
- Phenylpropanoate => cis-3-(Carboxy-ethyl)-3,5-cyclo-hexadiene-1,2-diol. Phenylpropanoate + Oxygen + NADH + H+ <=> cis-3-(Carboxy-ethyl)-3,5-cyclo-hexadiene-1,2-diol + NAD+ (R06782, EC 1.14.12.19). Catalysed by 3-phenylpropionate/trans-cinnamate dioxygenase ferredoxin reductase component: andAa, SJA_C1-26560.
- Phenylpyruvate <=> L-Phenylalanine. L-Phenylalanine + 2-Oxoglutarate <=> Phenylpyruvate + L-Glutamate (R00694, EC 2.6.1.1, 2.6.1.57, 2.6.1.9). Catalysed by aspartate aminotransferase: aspB (SJA_C1-08150); histidinol-phosphate aminotransferase: hisC (SJA_C1-01210), SJA_C1-24720, SJA_C1-24730; aromatic-amino-acid transaminase: SJA_C2-04270.
- Phenylpyruvate => 2-Hydroxyphenylacetate. Phenylpyruvate + Oxygen <=> 2-Hydroxyphenylacetate + CO2 (R01372, EC 1.13.11.27). Catalysed by 4-hydroxyphenylpyruvate dioxygenase: SJA_C2-00370.
- Phenylacetaldehyde <=> Phenylacetic acid. Phenylacetaldehyde + NAD+ + H2O <=> Phenylacetic acid + NADH + H+ (R02536, EC 1.2.1.39). Catalysed by phenylacetaldehyde dehydrogenase: SJA_C1-13910.
- D-Phenylalanine <=> Phenylpyruvate. D-Phenylalanine + 2-Oxoglutarate <=> Phenylpyruvate + D-Glutamate (R01582, EC 2.6.1.21). Catalysed by D-alanine transaminase: dat (SJA_C1-01970).
- L-Phenylalanine => 2-Phenylacetamide. L-Phenylalanine + Oxygen <=> 2-Phenylacetamide + CO2 (R00698, EC 1.11.1.21). Catalysed by catalase-peroxidase: katG (SJA_C2-05770).
- Phenethylamine <=> Phenylacetaldehyde. Phenethylamine + Oxygen + H2O <=> Phenylacetaldehyde + Ammonia + Hydrogen peroxide (R02613, EC 1.4.3.4). Catalysed by monoamine oxidase: SJA_C2-01830.
- L-Phenylalanine => L-Tyrosine. Tetrahydrobiopterin + L-Phenylalanine + Oxygen <=> Dihydrobiopterin + L-Tyrosine + H2O (R01795, EC 1.14.16.1). Catalysed by phenylalanine-4-hydroxylase: SJA_C2-00380.
- Phenylethyl alcohol <=> Phenylacetaldehyde. Phenylethyl alcohol + NAD+ <=> Phenylacetaldehyde + NADH + H+ (R02611, EC 1.1.1.90). Catalysed by aryl-alcohol dehydrogenase: SJA_C1-13920, SJA_C2-04960.
